Organism: Trifolium pratense
Source: MapMan bin assignment (PLAZA 5.0)

Acetyl-CoA C-acyltransferase (2):
TPR.G15057, TPR.G5929

3-hydroxy-3-methylglutaryl-CoA synthase (2):
TPR.G19579, TPR.G21306

3-hydroxy-3-methylglutaryl-CoA reductase (6):
TPR.G5205, TPR.G33793, TPR.G11710, TPR.G33783, TPR.G33799, TPR.G27927

Kinase (1):
TPR.G33198

Phosphomevalonate kinase (1):
TPR.G17292

Diphosphate decarboxylase (1):
TPR.G2474

Isopentenyl diphosphate isomerase (1):
TPR.G31802

MapMan bin: Secondary metabolism > terpenoids > mevalonate pathway
Identifier: 9.1.1
Parent bin: Secondary metabolism > terpenoids
Child terms with annotated genes: Secondary metabolism > terpenoids > mevalonate pathway > acetyl-CoA C-acyltransferase (2); Secondary metabolism > terpenoids > mevalonate pathway > 3-hydroxy-3-methylglutaryl-CoA synthase (2); Secondary metabolism > terpenoids > mevalonate pathway > 3-hydroxy-3-methylglutaryl-CoA reductase (6); Secondary metabolism > terpenoids > mevalonate pathway > mevalonate kinase (1); Secondary metabolism > terpenoids > mevalonate pathway > phosphomevalonate kinase (1); Secondary metabolism > terpenoids > mevalonate pathway > mevalonate diphosphate decarboxylase (1); Secondary metabolism > terpenoids > mevalonate pathway > isopentenyl diphosphate isomerase (1)
